Phospholipase D signaling pathway - Bubalus kerabau (carabao)
KEGG pathway bke04072
Organism: Bubalus kerabau (carabao) (Eukaryotes > Animals > Mammals > Artiodactyla)
Derived from the reference map by orthology, which does not show that the pathway is active here.
Only part of this genome's gene assignments is listed here.
Class: Environmental Information Processing > Signal transduction

Phospholipase D (PLD) is an essential enzyme responsible for the production of the lipid second messenger phosphatidic acid (PA), which is involved in fundamental cellular processes, including membrane trafficking, actin cytoskeleton remodeling, cell proliferation and cell survival. PLD activity can be stimulated by a large number of cell surface receptors and is elaborately regulated by intracellular factors, including protein kinase C isoforms, small GTPases of the ARF, Rho and Ras families and the phosphoinositide, phosphatidylinositol 4,5-bisphosphate (PIP2). The PLD-produced PA activates signaling proteins and acts as a node within the membrane to which signaling proteins translocate. Several signaling proteins, including Raf-1 and mTOR, directly bind PA to mediate translocation or activation, respectively.

Interactions and regulation (reference wiring, genes placed by orthology)
* Key: -> activation, -| inhibition, => induced expression, =| repressed expression, --- binding, -+- dissociation, ..> indirect effect, -/- lost interaction, ... state change.
* EGF -> EGFR group (EGFR, PDGFRA, PDGFRB, KIT, INSR)
* EGFR group -> GRB2; SHC1 group (SHC1, SHC2, SHC3, SHC4); GAB1/GAB2; PTPN11; PIK3CA group (PIK3CA, PIK3CB, PIK3CD, PIK3R2, PIK3R1, PIK3R3)
* SHC1 group -> SOS2/SOS1
* SOS2/SOS1 -> HRAS group (HRAS, KRAS, NRAS, MRAS, RRAS, RRAS2)
* HRAS group -> RALGDS
* RALGDS -> RALA/RALB
* RALA/RALB -> PLD1/PLD2
* PLD1/PLD2 -> Phosphatidate
* Phosphatidate -> MTOR; SPHK2/SPHK1; RAF1; PIP5K1C/PIP5K1B/PIP5K1A
* RAF1 -> MAP2K1/MAP2K2 (phosphorylation)
* MAP2K1/MAP2K2 -> MAPK1/MAPK3 (phosphorylation)
* SPHK2/SPHK1 -> Sphingosine 1-phosphate
* PIP5K1C/PIP5K1B/PIP5K1A -> 1-Phosphatidyl-D-myo-inositol 4,5-bisphosphate
* 1-Phosphatidyl-D-myo-inositol 4,5-bisphosphate -> PLD1/PLD2
* GRB2 -> SOS2/SOS1
* PTPN11 -> SOS2/SOS1
* GAB1/GAB2 -> SOS2/SOS1
* PIK3CA group -> Phosphatidylinositol-3,4,5-trisphosphate
* Phosphatidylinositol-3,4,5-trisphosphate -> AKT2/AKT1/AKT3; ARF1/ARF6/129648873 [ARF1_2]; RHOA
* AKT2/AKT1/AKT3 -| TSC1/TSC2 (phosphorylation)
* TSC1/TSC2 -| RHEB
* RHEB -> MTOR
* RHOA -> PLD1/PLD2
* ARF1/ARF6/129648873 [ARF1_2] -> PLD1/PLD2
* PDGFA group (PDGFA, PDGFB, PDGFD, PDGFC) -> EGFR group
* KITLG -> EGFR group
* INS -> EGFR group
* PLCG1/PLCG2 -> D-myo-Inositol 1,4,5-trisphosphate; Diacylglycerol
* Diacylglycerol -> PRKCA
* PRKCA -> PLD1/PLD2
* F2 -> AGTR1 group (AGTR1, F2R, GRM2, GRM3, GRM4, GRM5, GRM6, GRM8, AVPR1A, AVPR1B, LPAR1, LPAR2, LPAR4, LPAR5, LPAR6, PTGFR, CXCR2, 129646751 [CXCR1])
* AGTR1 group -> PLCB2 group (PLCB2, PLCB1, PLCB4, PLCB3) (indirect effect)
* AGTR1 group -> GNA13
* PLCB2 group -> Diacylglycerol
* GNA13 -> PIK3CG/PIK3R5/PIK3R6
* PIK3CG/PIK3R5/PIK3R6 -> Phosphatidylinositol-3,4,5-trisphosphate
* Phosphatidylinositol-3,4,5-trisphosphate -> CYTH2 group (CYTH2, CYTH3, CYTH4, CYTH1)
* CYTH2 group -> ARF1/129648873 [ARF1_2]
* ARF1/129648873 [ARF1_2] -> PLD1/PLD2
* AGT -> AGTR1 group
* FCER1A/FCER1G -> FYN; SYK
* FYN -> GAB2 (phosphorylation)
* GAB2 -> PIK3CA group
* SYK -> GAB2 (phosphorylation)
* PTK2B -> RHOA
* AVP -> AGTR1 group
* Prostaglandin F2alpha -> AGTR1 group
* 1-Acyl-sn-glycerol 3-phosphate -> AGTR1 group
* L-Glutamate -> AGTR1 group
* CXCL8 -> AGTR1 group
* ADCY1 group (ADCY1, ADCY2, ADCY3, ADCY4, ADCY5, ADCY6, ADCY7, ADCY8, ADCY9) -> 3',5'-Cyclic AMP
* 3',5'-Cyclic AMP -> RAPGEF3/RAPGEF4
* RAPGEF3/RAPGEF4 -> RRAS/RRAS2
* RRAS/RRAS2 -> PLD1/PLD2

Genes
* PIP5K1C (129627699): 1-phosphatidylinositol-4-phosphate 5-kinase [K00889; EC 2.7.1.68]
* PIP5K1B (129650085): 1-phosphatidylinositol-4-phosphate 5-kinase [K00889; EC 2.7.1.68]
* PIP5K1A (129654749): 1-phosphatidylinositol-4-phosphate 5-kinase [K00889; EC 2.7.1.68]
* DGKH (129624294): diacylglycerol kinase (ATP) [K00901; EC 2.7.1.107]
* DGKZ (129627626): diacylglycerol kinase (ATP) [K00901; EC 2.7.1.107]
* DGKG (129643754): diacylglycerol kinase (ATP) [K00901; EC 2.7.1.107]
* DGKA (129649659): diacylglycerol kinase (ATP) [K00901; EC 2.7.1.107]
* DGKE (129649761): diacylglycerol kinase (ATP) [K00901; EC 2.7.1.107]
* DGKD (129655736): diacylglycerol kinase (ATP) [K00901; EC 2.7.1.107]
* DGKQ (129658194): diacylglycerol kinase (ATP) [K00901; EC 2.7.1.107]
* DGKB (129658970): diacylglycerol kinase (ATP) [K00901; EC 2.7.1.107]
* DGKI (129659552): diacylglycerol kinase (ATP) [K00901; EC 2.7.1.107]
* PIK3CA (129643848): phosphatidylinositol-4,5-bisphosphate 3-kinase catalytic subunit alpha/beta/delta [K00922; EC 2.7.1.153]
* PIK3CB (129644127): phosphatidylinositol-4,5-bisphosphate 3-kinase catalytic subunit alpha/beta/delta [K00922; EC 2.7.1.153]
* PIK3CD (129653077): phosphatidylinositol-4,5-bisphosphate 3-kinase catalytic subunit alpha/beta/delta [K00922; EC 2.7.1.153]
* PLPP2 (129631493): phospholipid phosphatase [K01080; EC 3.1.3.4, 3.1.3.113, 3.1.3.114, 3.1.3.115]
* PLPP1 (129633314): phospholipid phosphatase [K01080; EC 3.1.3.4, 3.1.3.113, 3.1.3.114, 3.1.3.115]
* PLPP3 (129655405): phospholipid phosphatase [K01080; EC 3.1.3.4, 3.1.3.113, 3.1.3.114, 3.1.3.115]
* PLD1 (129643890): phospholipase D1/2 [K01115; EC 3.1.4.4]
* PLD2 (129651335): phospholipase D1/2 [K01115; EC 3.1.4.4]
* PLCG1 (129625944): phosphatidylinositol phospholipase C, gamma-1 [K01116; EC 3.1.4.11]
* F2 (129627634): coagulation factor II (thrombin) [K01313; EC 3.4.21.5]
* DNM1 (129623601): dynamin 1/3 [K01528; EC 3.6.5.5]
* DNM3 (129653021): dynamin 1/3 [K01528; EC 3.6.5.5]
* PIK3R2 (129623668): phosphoinositide-3-kinase regulatory subunit alpha/beta/delta [K02649]
* PIK3R1 (129633234): phosphoinositide-3-kinase regulatory subunit alpha/beta/delta [K02649]
* PIK3R3 (129655509): phosphoinositide-3-kinase regulatory subunit alpha/beta/delta [K02649]
* PRKCA (129648527): classical protein kinase C alpha type [K02677; EC 2.7.11.13]
* HRAS (129652171): GTPase HRas [K02833]
* SOS2 (129621308): son of sevenless [K03099]
* SOS1 (129622942): son of sevenless [K03099]
* F2R (129620851): coagulation factor II (thrombin) receptor [K03914]
* AGTR1 (129644062): angiotensin II receptor type 1 [K04166]
* 129646751: C-X-C chemokine receptor type 1 [K04175]
* AVPR1A (129641646): arginine vasopressin receptor 1A [K04226]
* AVPR1B (129653891): arginine vasopressin receptor 1B [K04227]
* PTGFR (129655229): prostaglandin F receptor [K04262]
* LPAR6 (129624352): lysophosphatidic acid receptor 6 [K04273]
* LPAR4 (129639706): lysophosphatidic acid receptor 4 [K04275]
* LPAR1 (129650637): lysophosphatidic acid receptor 1 [K04289]
* LPAR2 (129641902): lysophosphatidic acid receptor 2 [K04291]
* RAPGEF4 (129646286): Rap guanine nucleotide exchange factor 4 [K04351]
* EGF (129657394): epidermal growth factor [K04357]
* PDGFA (129637453): platelet-derived growth factor subunit A [K04359]
* EGFR (129634993): epidermal growth factor receptor [K04361; EC 2.7.10.1]
* PDGFRA (129657862): platelet-derived growth factor receptor alpha [K04363; EC 2.7.10.1]
* GRB2 (129648635): growth factor receptor-bound protein 2 [K04364]
* RAF1 (129634939): RAF proto-oncogene serine/threonine-protein kinase [K04366; EC 2.7.11.1]
* MAP2K1 (129620923): mitogen-activated protein kinase kinase 1 [K04368; EC 2.7.12.2]
* MAP2K2 (129627606): mitogen-activated protein kinase kinase 2 [K04369; EC 2.7.12.2]
* MAPK1 (129629641): mitogen-activated protein kinase 1/3 [K04371; EC 2.7.11.24]
* MAPK3 (129637806): mitogen-activated protein kinase 1/3 [K04371; EC 2.7.11.24]
* AKT2 (129630832): RAC serine/threonine-protein kinase [K04456; EC 2.7.11.1]
* AKT1 (129633877): RAC serine/threonine-protein kinase [K04456; EC 2.7.11.1]
* AKT3 (129652971): RAC serine/threonine-protein kinase [K04456; EC 2.7.11.1]
* RHOA (129635364): Ras homolog gene family, member A [K04513]
* INS (129653550): insulin [K04526]
* INSR (129626178): insulin receptor [K04527; EC 2.7.10.1]
* GRM5 (129652686): metabotropic glutamate receptor 5 [K04604]
* GRM2 (129635019): metabotropic glutamate receptor 2 [K04605]
* GRM3 (129658523): metabotropic glutamate receptor 3 [K04606]
* GRM4 (129646030): metabotropic glutamate receptor 4 [K04607]
* GRM6 (129659142): metabotropic glutamate receptor 6 [K04608]
* GRM8 (129659459): metabotropic glutamate receptor 8 [K04610]
* GNA13 (129648542): guanine nucleotide-binding protein subunit alpha-13 [K04639]
* SPHK2 (129630883): sphingosine kinase [K04718; EC 2.7.1.91]
* SPHK1 (129648665): sphingosine kinase [K04718; EC 2.7.1.91]
* CXCR2 (129646753): C-X-C chemokine receptor type 2 [K05050]
* PDGFRB (129635465): platelet-derived growth factor receptor beta [K05089; EC 2.7.10.1]
* KIT (129657871): proto-oncogene tyrosine-protein kinase Kit [K05091; EC 2.7.10.1]
* AVP (129625691): arginine vasopressin [K05242]
* PDGFD (129628055): platelet derived growth factor C/D [K05450]
* PDGFC (129629520): platelet derived growth factor C/D [K05450]
* KITLG (129655508): KIT ligand [K05461]
* FYN (129619798): tyrosine-protein kinase Fyn [K05703; EC 2.7.10.2]
* SYK (129650528): spleen tyrosine kinase [K05855; EC 2.7.10.2]
* PLCB2 (129621219): phosphatidylinositol phospholipase C, beta [K05858; EC 3.1.4.11]
* PLCB1 (129625261): phosphatidylinositol phospholipase C, beta [K05858; EC 3.1.4.11]
* PLCB4 (129625265): phosphatidylinositol phospholipase C, beta [K05858; EC 3.1.4.11]
* PLCB3 (129652380): phosphatidylinositol phospholipase C, beta [K05858; EC 3.1.4.11]
* PLCG2 (129630901): phosphatidylinositol phospholipase C, gamma-2 [K05859; EC 3.1.4.11]
* PTK2B (129650391): focal adhesion kinase 2 [K05871; EC 2.7.10.2]
* SHC1 (129654671): SHC-transforming protein 1 [K06279]
* MTOR (129653055): serine/threonine-protein kinase mTOR [K07203; EC 2.7.11.1]
* TSC1 (129623689): tuberous sclerosis 1 [K07206]
* TSC2 (129637969): tuberous sclerosis 2 [K07207]
* RHEB (129659681): Ras homolog enriched in brain [K07208]
* PTPN11 (129630170): tyrosine-protein phosphatase non-receptor type 11 [K07293; EC 3.1.3.48]
* KRAS (129646279): GTPase KRas [K07827]
* NRAS (129654901): GTPase NRas [K07828]
* RRAS (129631834): Ras-related protein R-Ras [K07829]
* RRAS2 (129628921): Ras-related protein R-Ras2 [K07830]
* MRAS (129644135): Ras-related protein M-Ras [K07831]
* RALA (129659421): Ras-related protein Ral-A [K07834]
* RALB (129646554): Ras-related protein Ral-B [K07835]
* ARF1 (129622975): ADP-ribosylation factor 1/2 [K07937]
* 129648873: ADP-ribosylation factor 1/2 [K07937]
* ARF6 (129621306): ADP-ribosylation factor 6 [K07941]
* FCER1G (129656624): high affinity immunoglobulin epsilon receptor subunit gamma [K07983]
* RAPGEF3 (129652833): Rap guanine nucleotide exchange factor 3 [K08014]
* ADCY1 (129659379): adenylate cyclase 1 [K08041; EC 4.6.1.1]
* ADCY2 (129633165): adenylate cyclase 2 [K08042; EC 4.6.1.1]
* ADCY3 (129623391): adenylate cyclase 3 [K08043; EC 4.6.1.1]
* ADCY4 (129621022): adenylate cyclase 4 [K08044; EC 4.6.1.1]
* ADCY5 (129643624): adenylate cyclase 5 [K08045; EC 4.6.1.1]
* ADCY6 (129653060): adenylate cyclase 6 [K08046; EC 4.6.1.1]
* ADCY7 (129632329): adenylate cyclase 7 [K08047; EC 4.6.1.1]
* ADCY8 (129626579): adenylate cyclase 8 [K08048; EC 4.6.1.1]
* ADCY9 (129638001): adenylate cyclase 9 [K08049; EC 4.6.1.1]
* FCER1A (129655948): high affinity immunoglobulin epsilon receptor subunit alpha [K08089]
* GAB2 (129652627): GRB2-associated-binding protein 2 [K08091]
* LPAR5 (129641348): lysophosphatidic acid receptor 5 [K08390]
* RALGDS (129623692): ral guanine nucleotide dissociation stimulator [K08732]
* GAB1 (129629999): GRB2-associated-binding protein 1 [K09593]
* AGT (129622197): angiotensinogen [K09821]
* CXCL8 (129657274): interleukin 8 [K10030]
* AGPAT2 (129623722): lysophosphatidate acyltransferase [K13509; EC 2.3.1.51]
* AGPAT1 (129645780): lysophosphatidate acyltransferase [K13509; EC 2.3.1.51]
* AGPAT4 (129620235): lysophosphatidic acid acyltransferase / lysophosphatidylinositol acyltransferase [K13523; EC 2.3.1.51, 2.3.1.-]
* AGPAT3 (129644244): lysophosphatidic acid acyltransferase / lysophosphatidylinositol acyltransferase [K13523; EC 2.3.1.51, 2.3.1.-]
* PLA2G4B (129621260): cytosolic phospholipase A2 [K16342; EC 3.1.1.4]
* PLA2G4F (129621265): cytosolic phospholipase A2 [K16342; EC 3.1.1.4]
* PLA2G4E (129622092): cytosolic phospholipase A2 [K16342; EC 3.1.1.4]
* PLA2G4D (129622093): cytosolic phospholipase A2 [K16342; EC 3.1.1.4]
* PLA2G4A (129653375): cytosolic phospholipase A2 [K16342; EC 3.1.1.4]
* PDGFB (129642495): platelet-derived growth factor subunit B [K17386]
* SHC2 (129642198): SHC-transforming protein 2 [K17447]
* SHC3 (129651700): SHC-transforming protein 3 [K17448]
* SHC4 (129621498): SHC-transforming protein 4 [K17449]
* CYTH2 (129631103): cytohesin [K18441]
* CYTH3 (129637238): cytohesin [K18441]
* CYTH4 (129646991): cytohesin [K18441]
* CYTH1 (129648709): cytohesin [K18441]
* AGPAT5 (129643253): lysophosphatidiate acyltransferase [K19007; EC 2.3.1.51]
* PIK3CG (129659128): phosphatidylinositol-4,5-bisphosphate 3-kinase catalytic subunit gamma [K21289; EC 2.7.1.153]
* PIK3R5 (129649292): phosphoinositide-3-kinase regulatory subunit 5/6 [K21290]
* PIK3R6 (129650836): phosphoinositide-3-kinase regulatory subunit 5/6 [K21290]
* DNM2 (129625834): dynamin 2 [K23484; EC 3.6.5.5]
